Galactose metabolism in Micromonospora kangleipakensis

Class: Carbohydrate metabolism. Proteins placed by automatic annotation (unreviewed entries).

Member: galactokinase (EC 2.7.1.6). Genes: galK (EV384_1575, A0A4Q8B7U9)
  alpha-D-galactose + ATP = alpha-D-galactose 1-phosphate + ADP + H(+) [RHEA:13553]
Member: UDP-glucose--hexose-1-phosphate uridylyltransferase (EC 2.7.7.12). Genes: EV384_6839 (A0A4Q8BJ17)
  alpha-D-galactose 1-phosphate + UDP-alpha-D-glucose = alpha-D-glucose 1-phosphate + UDP-alpha-D-galactose [RHEA:13989]
Member: UDP-glucose 4-epimerase (EC 5.1.3.2). Genes: EV384_1576 (A0A4V2GCS6)
  UDP-alpha-D-glucose = UDP-alpha-D-galactose [RHEA:22168]
